UMP biosynthesis via de novo pathway in Aspergillus novoparasiticus

Class: Pyrimidine metabolism. Proteins placed by automatic annotation (unreviewed entries).

Sub-pathway: (S)-dihydroorotate from bicarbonate
Step 2 of 3: aspartate carbamoyltransferase (EC 2.1.3.2); carbamoyl-phosphate synthase (glutamine-hydrolyzing) (EC 6.3.5.5); carbamoyl-phosphate synthase (ammonia) (EC 6.3.4.16); glutaminase (EC 3.5.1.2). Genes: BDV33DRAFT_167291 (A0A5N6F0B6)
  carbamoyl phosphate + L-aspartate = N-carbamoyl-L-aspartate + phosphate + H(+) [RHEA:20013]
  hydrogencarbonate + L-glutamine + 2 ATP + H2O = carbamoyl phosphate + L-glutamate + 2 ADP + phosphate + 2 H(+) [RHEA:18633]
  hydrogencarbonate + NH4(+) + 2 ATP = carbamoyl phosphate + 2 ADP + phosphate + 2 H(+) [RHEA:18029]
  L-glutamine + H2O = L-glutamate + NH4(+) [RHEA:15889]

Sub-pathway: orotate from (S)-dihydroorotate (quinone route)
Step 1 of 1: dihydroorotate dehydrogenase (quinone) (EC 1.3.5.2). Genes: BDV33DRAFT_179182 (A0A5N6EG26)
  (S)-dihydroorotate + a quinone = orotate + a quinol [RHEA:30187]

Sub-pathway: UMP from orotate
Step 1 of 2: orotate phosphoribosyltransferase (EC 2.4.2.10). Genes: BDV33DRAFT_177957 (A0A5N6EKG3)
  orotidine 5'-phosphate + diphosphate = orotate + 5-phospho-alpha-D-ribose 1-diphosphate [RHEA:10380]
Step 2 of 2: orotidine-5'-phosphate decarboxylase (EC 4.1.1.23). Genes: BDV33DRAFT_227566 (A0A5N6EFD1)
  orotidine 5'-phosphate + H(+) = UMP + CO2 [RHEA:11596]

Not placed at a step:
Other members. Genes: BDV33DRAFT_135436 (A0A5N6F4N0)
